A KEGG organism pathway
Organism: Acidaminococcus fermentans (Prokaryotes > Bacteria > other Bacillota > Acidaminococcus)
The steps and any description are KEGG's general ones. This genome's genes are matched to them by orthology.

Interactions and regulation (reference wiring, genes placed by orthology):
  Acfer_0811 [ptsI] activates Acfer_0810 [ptsH] by phosphorylation.
  Acfer_0810 [ptsH] activates Acfer_0455 [crr] and Acfer_0138 [scrA] by phosphorylation.
  Acfer_0455 [crr] is linked to D-Glucose 6-phosphate (relation type not given).
  Acfer_0455 [crr] is linked to Maltose 6'-phosphate/D-Glucose 6-phosphate (relation type not given).
  Acfer_0138 [scrA] is linked to Sucrose 6-phosphate (relation type not given).
  Acfer_0455 [crr] is linked to Arbutin 6-phosphate/Salicin 6-phosphate/6-Phospho-beta-D-glucosyl-(1,4)-D-glucose (relation type not given).
  Acfer_0455 [crr] is linked to N-Acetylmuramic acid 6-phosphate (relation type not given).
  Acfer_0455 [crr] is linked to alpha,alpha'-Trehalose 6-phosphate (relation type not given).
  Acfer_0810 [ptsH] activates Acfer_1033 [fruA] by phosphorylation.
  D-Glucose is linked to Acfer_0455 [crr] (relation type not given).
  Acfer_1034 [fruK] is linked to beta-D-Fructose 1,6-bisphosphate (relation type not given).
  Maltose/D-Glucose is linked to Acfer_0455 [crr] (relation type not given).
  Sucrose is linked to Acfer_0138 [scrA] (relation type not given).
  Arbutin/Salicin/Cellobiose is linked to Acfer_0455 [crr] (relation type not given).
  alpha,alpha-Trehalose is linked to Acfer_0455 [crr] (relation type not given).
  N-Acetylmuramate is linked to Acfer_0455 [crr] (relation type not given).

Genes:
  Acfer_0811: phosphoenolpyruvate-protein phosphotransferase [K08483; EC 2.7.3.9]
  Acfer_0810: Phosphotransferase system, phosphocarrier protein HPr [K02784]
  Acfer_0455: PTS system, glucose subfamily, IIA subunit [K02777; EC 2.7.1.-]
  Acfer_0138: phosphotransferase system EIIC [K02810; EC 2.7.1.211]
  Acfer_1033: PTS system, fructose subfamily, IIC subunit [K02770; EC 2.7.1.202]
  Acfer_1034: 1-phosphofructokinase [K00882; EC 2.7.1.56]

This pathway is Phosphotransferase system (PTS) - Acidaminococcus fermentans.
KEGG pathway afn02060
Class: Environmental Information Processing > Membrane transport
